7,8-dihydroneopterin triphosphate biosynthesis in Planktothrix rubescens CCAP 1459/22

Class: Cofactor biosynthesis. Proteins placed by automatic annotation (unreviewed entries).

Sub-pathway: 7,8-dihydroneopterin triphosphate from GTP
Step 1 of 1: GTP cyclohydrolase I (EC 3.5.4.16). Genes: folE (PLAN_100567, A0A6J7ZGJ9), folE (PLAN_60103, A0A6J7ZRW7)
  GTP + H2O = 7,8-dihydroneopterin 3'-triphosphate + formate + H(+) [RHEA:17473]
